One subsystem of EMBL GEMs Streptococcus porci DSM 23759, a genome-scale metabolic model of Streptococcus porci DSM 23759: 3 reactions and 4 genes.
The model file names no subsystems; reactions are grouped by the subsystem or pathway that their identifiers have in BiGG, VMH, KEGG or MetaCyc, so a group may be only a fragment of its pathway.

1. Methylglyoxal synthase, EC 4.2.3.3
   Dihydroxyacetone phosphate -> Methylglyoxal + Phosphate  (cytosol)
   Genes: WP_027974716.1 (can also be spontaneous)

2. Lactoylglutathione lyase, EC 4.4.1.5
   Reduced glutathione + Methylglyoxal -> (R)-S-Lactoylglutathione  (cytosol)
   Genes: WP_027973028.1 or WP_027974749.1

3. Hydroxyacylglutathione hydrolase, EC 3.1.2.6
   H2O + (R)-S-Lactoylglutathione -> Reduced glutathione + H+ + D-Lactate  (cytosol)
   Genes: WP_027974485.1

Subsystem: Methylglyoxal Metabolism